Phosphatidylethanolamine biosynthesis in Aspergillus eucalypticola CBS 122712

Class: Phospholipid metabolism. Proteins placed by automatic annotation (unreviewed entries).

Sub-pathway: phosphatidylethanolamine from CDP-diacylglycerol
Step 2 of 2: phosphatidylserine decarboxylase (EC 4.1.1.65). Genes: PSD2 (BO83DRAFT_311530, A0A317VKK6), PSD1 (BO83DRAFT_374625, A0A317WG60)
  a 1,2-diacyl-sn-glycero-3-phospho-L-serine + H(+) = a 1,2-diacyl-sn-glycero-3-phosphoethanolamine + CO2 [RHEA:20828]

Not placed at a step:
Other members. Genes: BO83DRAFT_382644 (A0A317UU21)
